A KEGG organism pathway
Organism: Puccinia graminis (Eukaryotes > Fungi > Basidiomycetes > Pucciniomycetes)
Derived from the reference map by orthology, which does not show that the pathway is active here.

[Reaction sequence 1]
Step 1: Palmitoyl-CoA => trans-Hexadec-2-enoyl-CoA. Palmitoyl-CoA + FAD <=> trans-Hexadec-2-enoyl-CoA + FADH2 (R01279, EC 1.3.3.6, 1.3.8.7). Catalysed by acyl-CoA oxidase: PGTG_00655, PGTG_06197; acyl-CoA dehydrogenase: PGTG_01160, PGTG_16899.
Step 2: trans-Hexadec-2-enoyl-CoA <=> (S)-3-Hydroxyhexadecanoyl-CoA. (S)-3-Hydroxyhexadecanoyl-CoA <=> trans-Hexadec-2-enoyl-CoA + H2O (R04738, EC 4.2.1.17). Catalysed by enoyl-CoA hydratase: PGTG_08623.
Step 3: (S)-3-Hydroxyhexadecanoyl-CoA <=> 3-Oxopalmitoyl-CoA. (S)-3-Hydroxyhexadecanoyl-CoA + NAD+ <=> 3-Oxopalmitoyl-CoA + NADH + H+ (R04737, EC 1.1.1.35). Catalysed by 3-hydroxyacyl-CoA dehydrogenase: PGTG_17222.
Step 4: 3-Oxopalmitoyl-CoA <=> Tetradecanoyl-CoA + Acetyl-CoA. Tetradecanoyl-CoA + Acetyl-CoA <=> CoA + 3-Oxopalmitoyl-CoA (R03991, EC 2.3.1.16). Catalysed by acetyl-CoA acyltransferase 2: PGTG_00588; acetyl-CoA acyltransferase 1: PGTG_09502, PGTG_11395.
Step 5: Tetradecanoyl-CoA => trans-Tetradec-2-enoyl-CoA. Tetradecanoyl-CoA + FAD <=> trans-Tetradec-2-enoyl-CoA + FADH2 (R03990, EC 1.3.3.6, 1.3.8.7). Catalysed by acyl-CoA oxidase: PGTG_00655, PGTG_06197; acyl-CoA dehydrogenase: PGTG_01160, PGTG_16899.
Step 6: trans-Tetradec-2-enoyl-CoA <=> (S)-3-Hydroxytetradecanoyl-CoA. (S)-3-Hydroxytetradecanoyl-CoA <=> trans-Tetradec-2-enoyl-CoA + H2O (R04740, EC 4.2.1.17). Catalysed by enoyl-CoA hydratase: PGTG_08623.
Step 7: (S)-3-Hydroxytetradecanoyl-CoA <=> 3-Oxotetradecanoyl-CoA. (S)-3-Hydroxytetradecanoyl-CoA + NAD+ <=> 3-Oxotetradecanoyl-CoA + NADH (R04739, EC 1.1.1.35). Catalysed by 3-hydroxyacyl-CoA dehydrogenase: PGTG_17222.
Step 8: 3-Oxotetradecanoyl-CoA <=> Lauroyl-CoA + Acetyl-CoA. Lauroyl-CoA + Acetyl-CoA <=> CoA + 3-Oxotetradecanoyl-CoA (R03858, EC 2.3.1.16). Catalysed by acetyl-CoA acyltransferase 2: PGTG_00588; acetyl-CoA acyltransferase 1: PGTG_09502, PGTG_11395.
Step 9: Lauroyl-CoA => 2-trans-Dodecenoyl-CoA. Lauroyl-CoA + FAD <=> 2-trans-Dodecenoyl-CoA + FADH2 (R03857, EC 1.3.3.6, 1.3.8.7). Catalysed by acyl-CoA oxidase: PGTG_00655, PGTG_06197; acyl-CoA dehydrogenase: PGTG_01160, PGTG_16899.
Step 10: 2-trans-Dodecenoyl-CoA <=> (S)-3-Hydroxydodecanoyl-CoA. (S)-3-Hydroxydodecanoyl-CoA <=> 2-trans-Dodecenoyl-CoA + H2O (R04170, EC 4.2.1.17). Catalysed by enoyl-CoA hydratase: PGTG_08623.
Step 11: (S)-3-Hydroxydodecanoyl-CoA <=> 3-Oxododecanoyl-CoA. (S)-3-Hydroxydodecanoyl-CoA + NAD+ <=> 3-Oxododecanoyl-CoA + NADH + H+ (R04741, EC 1.1.1.35). Catalysed by 3-hydroxyacyl-CoA dehydrogenase: PGTG_17222.
Step 12: 3-Oxododecanoyl-CoA <=> Decanoyl-CoA + Acetyl-CoA. Decanoyl-CoA + Acetyl-CoA <=> CoA + 3-Oxododecanoyl-CoA (R04742, EC 2.3.1.16). Catalysed by acetyl-CoA acyltransferase 2: PGTG_00588; acetyl-CoA acyltransferase 1: PGTG_09502, PGTG_11395.
Step 13: Decanoyl-CoA => trans-Dec-2-enoyl-CoA. Decanoyl-CoA + FAD <=> trans-Dec-2-enoyl-CoA + FADH2 (R04754, EC 1.3.3.6, 1.3.8.7). Catalysed by acyl-CoA oxidase: PGTG_00655, PGTG_06197; acyl-CoA dehydrogenase: PGTG_01160, PGTG_16899.
Step 14: trans-Dec-2-enoyl-CoA <=> (S)-Hydroxydecanoyl-CoA. (S)-Hydroxydecanoyl-CoA <=> trans-Dec-2-enoyl-CoA + H2O (R04744, EC 4.2.1.17). Catalysed by enoyl-CoA hydratase: PGTG_08623.
Step 15: (S)-Hydroxydecanoyl-CoA <=> 3-Oxodecanoyl-CoA. (S)-Hydroxydecanoyl-CoA + NAD+ <=> 3-Oxodecanoyl-CoA + NADH + H+ (R04743, EC 1.1.1.35). Catalysed by 3-hydroxyacyl-CoA dehydrogenase: PGTG_17222.
Step 16: 3-Oxodecanoyl-CoA <=> Octanoyl-CoA + Acetyl-CoA. Octanoyl-CoA + Acetyl-CoA <=> CoA + 3-Oxodecanoyl-CoA (R03778, EC 2.3.1.16). Catalysed by acetyl-CoA acyltransferase 2: PGTG_00588; acetyl-CoA acyltransferase 1: PGTG_09502, PGTG_11395.
Step 17: Octanoyl-CoA => trans-Oct-2-enoyl-CoA. Octanoyl-CoA + FAD <=> trans-Oct-2-enoyl-CoA + FADH2 (R03777, EC 1.3.3.6, 1.3.8.7). Catalysed by acyl-CoA oxidase: PGTG_00655, PGTG_06197; acyl-CoA dehydrogenase: PGTG_01160, PGTG_16899.
Step 18: trans-Oct-2-enoyl-CoA <=> (S)-3-Hydroxyoctanoyl-CoA. (S)-3-Hydroxyoctanoyl-CoA <=> trans-Oct-2-enoyl-CoA + H2O (R04746, EC 4.2.1.17). Catalysed by enoyl-CoA hydratase: PGTG_08623.
Step 19: (S)-3-Hydroxyoctanoyl-CoA <=> 3-Oxooctanoyl-CoA. (S)-3-Hydroxyoctanoyl-CoA + NAD+ <=> 3-Oxooctanoyl-CoA + NADH + H+ (R04745, EC 1.1.1.35). Catalysed by 3-hydroxyacyl-CoA dehydrogenase: PGTG_17222.
Step 20: 3-Oxooctanoyl-CoA <=> Hexanoyl-CoA + Acetyl-CoA. Hexanoyl-CoA + Acetyl-CoA <=> CoA + 3-Oxooctanoyl-CoA (R04747, EC 2.3.1.16). Catalysed by acetyl-CoA acyltransferase 2: PGTG_00588; acetyl-CoA acyltransferase 1: PGTG_09502, PGTG_11395.
Step 21: Hexanoyl-CoA => trans-Hex-2-enoyl-CoA. Hexanoyl-CoA + FAD <=> trans-Hex-2-enoyl-CoA + FADH2 (R04751, EC 1.3.3.6, 1.3.8.5, 1.3.8.7). Catalysed by acyl-CoA oxidase: PGTG_00655, PGTG_06197; acyl-CoA dehydrogenase: PGTG_01160, PGTG_16899; short-chain 2-methylacyl-CoA dehydrogenase: PGTG_06436, PGTG_13966.
Step 22: trans-Hex-2-enoyl-CoA <=> (S)-Hydroxyhexanoyl-CoA. (S)-Hydroxyhexanoyl-CoA <=> trans-Hex-2-enoyl-CoA + H2O (R04749, EC 4.2.1.17). Catalysed by enoyl-CoA hydratase: PGTG_08623.
Step 23: (S)-Hydroxyhexanoyl-CoA <=> 3-Oxohexanoyl-CoA. (S)-Hydroxyhexanoyl-CoA + NAD+ <=> 3-Oxohexanoyl-CoA + NADH + H+ (R04748, EC 1.1.1.35). Catalysed by 3-hydroxyacyl-CoA dehydrogenase: PGTG_17222.
Step 24: 3-Oxohexanoyl-CoA <=> Butanoyl-CoA + Acetyl-CoA. Acetyl-CoA + Butanoyl-CoA <=> CoA + 3-Oxohexanoyl-CoA (R01177, EC 2.3.1.16, 2.3.1.9). Catalysed by acetyl-CoA C-acetyltransferase: PGTG_16894; acetyl-CoA acyltransferase 2: PGTG_00588; acetyl-CoA acyltransferase 1: PGTG_09502, PGTG_11395.
Step 25: Butanoyl-CoA => Crotonoyl-CoA. Butanoyl-CoA + FAD <=> FADH2 + Crotonoyl-CoA (R01175, EC 1.3.3.6, 1.3.8.7). Catalysed by acyl-CoA oxidase: PGTG_00655, PGTG_06197; acyl-CoA dehydrogenase: PGTG_01160, PGTG_16899; short-chain 2-methylacyl-CoA dehydrogenase: PGTG_06436, PGTG_13966.
Step 26: Crotonoyl-CoA <=> (S)-3-Hydroxybutanoyl-CoA. (S)-3-Hydroxybutanoyl-CoA <=> Crotonoyl-CoA + H2O (R03026, EC 4.2.1.17). Catalysed by enoyl-CoA hydratase: PGTG_08623.
Step 27: (S)-3-Hydroxybutanoyl-CoA <=> Acetoacetyl-CoA. (S)-3-Hydroxybutanoyl-CoA + NAD+ <=> Acetoacetyl-CoA + NADH + H+ (R01975, EC 1.1.1.35). Catalysed by 3-hydroxyacyl-CoA dehydrogenase: PGTG_17222.
Step 28: Acetoacetyl-CoA <=> Acetyl-CoA. 2 Acetyl-CoA <=> CoA + Acetoacetyl-CoA (R00238, EC 2.3.1.16, 2.3.1.9). Catalysed by acetyl-CoA C-acetyltransferase: PGTG_16894; acetyl-CoA acyltransferase 2: PGTG_00588; acetyl-CoA acyltransferase 1: PGTG_09502, PGTG_11395.

[Further reactions]
  Hexadecanoic acid <=> Palmitoyl-CoA. ATP + Hexadecanoic acid + CoA <=> AMP + Palmitoyl-CoA + Diphosphate (R01280, EC 6.2.1.3). Catalysed by long-chain-fatty-acid---CoA ligase: PGTG_13183, PGTG_17404, PGTG_17493, PGTG_17842, PGTG_18556.
  Glutaryl-CoA => Crotonoyl-CoA. Glutaryl-CoA + FAD <=> FADH2 + Crotonoyl-CoA + CO2 (R02487, EC 1.3.8.6). Catalysed by glutaryl-CoA dehydrogenase: PGTG_12279.
  Primary alcohol <=> Aldehyde. Primary alcohol + NAD+ <=> Aldehyde + NADH + H+ (R00623, EC 1.1.1.1). Catalysed by S-(hydroxymethyl)glutathione dehydrogenase / alcohol dehydrogenase: PGTG_05657.
  Aldehyde <=> Fatty acid. Aldehyde + NAD+ + H2O <=> Fatty acid + NADH + H+ (R00631, EC 1.2.1.3). Catalysed by aldehyde dehydrogenase (NAD+): PGTG_05992, PGTG_15008, PGTG_15009, PGTG_15016, PGTG_20239.

The pathway described above: Fatty acid degradation - Puccinia graminis
KEGG pathway pgr00071
Class: Metabolism > Lipid metabolism

[Modules complete in this genome]
  beta-Oxidation, acyl-CoA synthesis (M00086)
  beta-Oxidation (M00087)
